# Protein processing in endoplasmic reticulum - Kwoniella shivajii
KEGG pathway ksh04141
Organism: Kwoniella shivajii (Eukaryotes > Fungi > Basidiomycetes > Tremellomycetes)
Projected from a reference pathway through KEGG orthologs, so not all of it need apply to this organism.
Class: Genetic Information Processing > Folding, sorting and degradation

[Genes]
IL334_003790 (87955921): (RefSeq) protein transporter SEC61 subunit alpha [K10956]
IL334_003691 (87955822): (RefSeq) uncharacterized protein [K09481]
IL334_003151 (87955282): (RefSeq) protein translocase SEC61 complex gamma subunit, archaeal and eukaryotic [K07342]
IL334_003785 (87955916): (RefSeq) uncharacterized protein [K12275]
IL334_002811 (87954942): (RefSeq) uncharacterized protein [K09540]
IL334_001672 (87953803): (RefSeq) uncharacterized protein [K12666]
IL334_001008 (87953139): (RefSeq) uncharacterized protein [K12667]
IL334_000147 (87952278): (RefSeq) uncharacterized protein [K12668]
IL334_004415 (87956546): (RefSeq) uncharacterized protein [K12669]
IL334_000818 (87952949): (RefSeq) uncharacterized protein [K12670]
IL334_007029 (87959159): (RefSeq) uncharacterized protein [K07151; EC 2.4.99.18]
IL334_004169 (87956300): (RefSeq) uncharacterized protein [K09486]
IL334_004960 (87957091): (RefSeq) chaperone DnaK [K09490; EC 5.6.1.10]
IL334_005962 (87958092): (RefSeq) uncharacterized protein [K09521]
